AGORA2 Enterococcus faecalis ERR1203928: Reactions with no subsystem
Organism: Enterococcus faecalis ERR1203928
11 reactions and 11 genes.

1. ATP synthase (four protons for one ATP) (ATPS4), EC 3.6.3.14
   ADP [cytosol] + 4 H+ [extracellular space] + phosphate [cytosol] => ATP [cytosol] + H2O [cytosol] + 3 H+ [cytosol]
   Genes: ERR1203928.contigs.RAST.CDS.2622 and unknown gene and ERR1203928.contigs.RAST.CDS.2621 and unknown genes and ERR1203928.contigs.RAST.CDS.2619 and ERR1203928.contigs.RAST.CDS.2618 and unknown gene and ERR1203928.contigs.RAST.CDS.2620

2. cytochrome oxidase bd (ubiquinol-8: 2 protons) (CYTBD), EC 1.10.3.14
   2 H+ [cytosol] + 0.5 O2 [cytosol] + Ubiquinol-8 [cytosol] => H2O [cytosol] + 2 H+ [extracellular space] + Ubiquinone-8 [cytosol]
   Genes: (ERR1203928.contigs.RAST.CDS.1605 and ERR1203928.contigs.RAST.CDS.1604) or (ERR1203928.contigs.RAST.CDS.1602 and unknown genes and ERR1203928.contigs.RAST.CDS.1603 and unknown genes

3. frdo (FRDO), EC 1.18.1.2
   Reduced ferredoxin + NADP+ => Oxidized ferredoxin + H+ + NADPH  (cytosol)

4. hydrogenase (ubiquinone-8: 2 protons) (HYD1), EC 1.12.99.6
   Hydrogen [cytosol] + 2 H+ [cytosol] + Ubiquinone-8 [cytosol] => 2 H+ [extracellular space] + Ubiquinol-8 [cytosol]
   Genes: unknown genes and ERR1203928.contigs.RAST.CDS.1605 and unknown gene

5. NADH dehydrogenase (ubiquinone-8 ) (NADH5), EC 1.6.5.3
   H+ + NADH + Ubiquinone-8 => NAD+ + Ubiquinol-8  (cytosol)
   Genes: ERR1203928.contigs.RAST.CDS.1042 or ERR1203928.contigs.RAST.CDS.1599

6. cytochrome oxidase bd (menaquinol-8: 2 protons) (CYTBD2), EC 1.10.3.12
   2 H+ [cytosol] + Menaquinol 8 [cytosol] + 0.5 O2 [cytosol] => H2O [cytosol] + 2 H+ [extracellular space] + Menaquinone 8 [cytosol]
   Genes: ERR1203928.contigs.RAST.CDS.1605 or ERR1203928.contigs.RAST.CDS.1604

7. NADH dehydrogenase (menaquinone-8 & 0 protons) (NADH10), EC 1.6.5.3
   H+ + Menaquinone 8 + NADH => Menaquinol 8 + NAD+  (cytosol)
   Genes: ERR1203928.contigs.RAST.CDS.1042 or ERR1203928.contigs.RAST.CDS.1599

8. Trimethylamine N-oxide reductase (menaquinol 8) (TMAOR1), EC 1.6.6.9
   H+ + Menaquinol 8 + Trimethylamine N-oxide => H2O + Menaquinone 8 + trimethylamine  (cytosol)

9. bio1
   0.0030965 10-Formyltetrahydrofolate + 0.0030965 2-Demethylmenaquinone 8 + 0.0030965 5-Methyltetrahydrofolate + 0.0030965 acyl carrier protein + 0.025011 Peptidoglycan polymer (n subunits) + 0.0030965 Adenosylcobalamin + 0.42793 L-alanine + 0.0030965 S-Adenosyl-L-methionine + 0.2467 L-arginine + 0.20083 L-asparagine + 0.20083 L-aspartate + 40.1102 ATP + 0.0030965 calcium(2+) + 0.0030965 Chloride + 0.010648 cardiolipin (tetraoctadecanoyl, n-C18:0) + 0.010648 cardiolipin (14-methyl-hexadecanoyl, anteiso-C17) + 0.010648 cardiolipin (15-methyl-hexadecanoyl, iso-C17) + 0.0030965 CoA + 0.0030965 Co2+ + 0.084104 CTP + 0.0030965 Cu2+ + 0.076147 L-cysteine + 0.020031 dATP + 0.012014 dCTP + 0.012014 dGTP + DNA replication + 0.020031 dTTP + 0.0030965 FAD + 0.0030965 Fe2+ + 0.0030965 Fe3+ + 0.21909 L-glutamine + 0.21909 L-glutamate + 0.50987 Glycine + 0.001806 glycerol teichoic acid (n=45), linked, unsubstituted + 0.001806 glycerol teichoic acid (n=45), linked, D-ala substituted + 0.001806 glycerol teichoic acid (n=45), linked, glucose substituted + 0.0030965 Reduced glutathione + 0.13541 GTP + 35.5403 H2O + 0.079264 L-histidine + 0.2418 L-isoleucine + 0.0030965 potassium + 0.37539 L-leucine + 0.28544 L-lysine + 0.1278 L-methionine + 0.0030965 magnesium + 0.0030965 Mn2+ + 0.0030965 Menaquinone 8 + 0.0030965 NAD+ + 0.0030965 NADP+ + 0.010648 phosphatidylethanolamine (dioctadecanoyl, n-C18:0) + 0.010648 Phosphatidylethanolamine (14-methyl-hexadecanoyl, anteiso-C17) + 0.010648 Phosphatidylethanolamine (15-methyl-hexadecanoyl, iso-C17) + 0.010648 Phosphatidylglycerol (dioctadecanoyl, n-C18:0) + 0.010648 Phosphatidylglycerol (14-methyl-hexadecanoyl, anteiso-C17) + 0.010648 Phosphatidylglycerol (15-methyl-hexadecanoyl, iso-C17) + 0.15452 L-phenylalanine + 0.0030965 Protoheme + 0.18435 L-proline + Protein biosynthesis + 0.0030965 Putrescine + 0.0030965 Pyridoxal 5-phosphate + 0.0030965 Ubiquinone-8 + 0.0030965 Riboflavin + RNA transcription + 0.17946 L-serine + 0.0030965 Siroheme + 0.0030965 sulfate + 0.0030965 Spermidine + 0.001885 minor teichoic acid (acetylgalactosamine glucose phosphate, n=30) + 0.0030965 5,6,7,8-Tetrahydrofolate + 0.0030965 Thiamine diphosphate + 0.21107 L-threonine + 0.047202 L-tryptophan + 0.12068 L-tyrosine + 0.025011 Undecaprenyl diphosphate + 0.090832 UTP + 0.35223 L-valine + 0.0030965 Zinc => 0.025011 Peptidoglycan polymer (n-1 subunits) + 40 ADP + 0.0030965 apoprotein + Produced biomass + 0.0030965 Cobinamide + 0.0030965 5,6-Dimethylbenzimidazole + 40 H+ + 39.9969 phosphate + 0.48461 Diphosphate  (cytosol)

10. NADH dehydrogenase (demethylmenaquinone-8 & 0 protons) (NADH9), EC 1.6.5.3
   2-Demethylmenaquinone 8 + H+ + NADH => 2-Demethylmenaquinol 8 + NAD+  (cytosol)
   Genes: ERR1203928.contigs.RAST.CDS.1042 or ERR1203928.contigs.RAST.CDS.1599

11. Trimethylamine N-oxide reductase (demethylmenaquinol 8) (TMAOR2), EC 1.6.6.9
   2-Demethylmenaquinol 8 + H+ + Trimethylamine N-oxide => 2-Demethylmenaquinone 8 + H2O + trimethylamine  (cytosol)

Genes: ERR1203928.contigs.RAST.CDS.2622, ERR1203928.contigs.RAST.CDS.2621, ERR1203928.contigs.RAST.CDS.2619, ERR1203928.contigs.RAST.CDS.2618, ERR1203928.contigs.RAST.CDS.2620, ERR1203928.contigs.RAST.CDS.1605, ERR1203928.contigs.RAST.CDS.1604, ERR1203928.contigs.RAST.CDS.1602, ERR1203928.contigs.RAST.CDS.1603, ERR1203928.contigs.RAST.CDS.1042, ERR1203928.contigs.RAST.CDS.1599